Methylglyoxal degradation in Aspergillus sergii

Class: Secondary metabolite metabolism. Proteins placed by automatic annotation (unreviewed entries).

Sub-pathway: (R)-lactate from methylglyoxal
Step 1 of 2: lactoylglutathione lyase (EC 4.4.1.5). Genes: BDV39DRAFT_191926 (A0A5N6X5S8)
  (R)-S-lactoylglutathione = methylglyoxal + glutathione [RHEA:19069]
Step 2 of 2: hydroxyacylglutathione hydrolase (EC 3.1.2.6). Genes: BDV39DRAFT_184358 (A0A5N6WRJ7)
  an S-(2-hydroxyacyl)glutathione + H2O = a 2-hydroxy carboxylate + glutathione + H(+) [RHEA:21864]
